Organism: Vaccinium macrocarpon
Source: MapMan bin assignment (PLAZA 5.0)

Adenosine deamination (3):
vmacro07741, vmacro13297, vmacro20813

Histidine-tRNA maturation (5):
vmacro20266, vmacro13881, vmacro14893, vmacro14894, vmacro12890

TRNA-derived fragment biogenesis (4):
vmacro01401, vmacro21102, vmacro04522, vmacro04323

N6-threonylcarbamoylation (12):
vmacro00616, vmacro00649, vmacro02598, vmacro03196, vmacro05958, vmacro06019, vmacro06036, vmacro06392, vmacro10128, vmacro13416, vmacro14906, vmacro19500

Pseudouridylation (15):
vmacro01711 vmacro02902 vmacro04385 vmacro04388 vmacro05878 vmacro06459 vmacro07081 vmacro14215 vmacro14626 vmacro19145 vmacro19451 vmacro19739 vmacro19792 vmacro21200 vmacro21850

Dihydrouridylation (4):
vmacro05475, vmacro17967, vmacro02047, vmacro21189

Thiolation (6):
vmacro07854, vmacro11699, vmacro13347, vmacro20977, vmacro21838, vmacro22325

Methylthiolation (1):
vmacro00992

TRNA methylation (26):
vmacro17756, vmacro18831, vmacro02372, vmacro22549, vmacro17755, vmacro05704, vmacro18132, vmacro18265, vmacro05746, vmacro06194, vmacro09574, vmacro02368, vmacro17039, vmacro04773, vmacro05484, vmacro21977, vmacro14910, vmacro02367, vmacro12976, vmacro21722, vmacro03608, vmacro05485, vmacro01803, vmacro17103, vmacro20642,
vmacro03193

MRNA methylation (18):
vmacro15817, vmacro19322, vmacro15160, vmacro14943, vmacro01296, vmacro22314, vmacro19865, vmacro04863, vmacro07479, vmacro04258, vmacro12598, vmacro19323, vmacro02542, vmacro04267, vmacro18417, vmacro20742, vmacro11512, vmacro07990

Acetylation (3):
vmacro18643 vmacro04120 vmacro18430

MapMan bin: RNA processing > RNA modification
Identifier: 16.5
Parent bin: RNA processing
Child terms with annotated genes: RNA processing > RNA modification > adenosine deamination (3); RNA processing > RNA modification > histidine-tRNA maturation (5); RNA processing > RNA modification > tRNA-derived fragment biogenesis (4); RNA processing > RNA modification > N6-threonylcarbamoylation (12); RNA processing > RNA modification > pseudouridylation (15); RNA processing > RNA modification > dihydrouridylation (4); RNA processing > RNA modification > thiolation (6); RNA processing > RNA modification > methylthiolation (1); RNA processing > RNA modification > tRNA methylation (26); RNA processing > RNA modification > mRNA methylation (18); RNA processing > RNA modification > acetylation (3)
